MapMan bin: Coenzyme metabolism > chlorophyll metabolism > chlorophyll catabolism > PAO-phyllobilin pathway > red chlorophyll catabolite reductase (RCCR)
Species: Manihot esculenta
Database: MapMan bin assignment (MapMan store resource 540)
Identifier: 7.13.2.5.4
Parent bin: Coenzyme metabolism > chlorophyll metabolism > chlorophyll catabolism > PAO-phyllobilin pathway

Genes assigned to this bin (1):
- LOC110629083 (red chlorophyll catabolite reductase, chloroplastic)
